UDP-alpha-D-xylose biosynthesis in Devosia aurantiaca

Class: Nucleotide-sugar biosynthesis. Proteins placed by automatic annotation (unreviewed entries).

Other members. Genes: G5575_13920 (A0A6M1T165)
